Tetrahydrofolate biosynthesis in Sporofaciens musculi

Class: Cofactor biosynthesis. Proteins placed by automatic annotation (unreviewed entries).

Sub-pathway: 2-amino-4-hydroxy-6-hydroxymethyl-7,8-dihydropteridine diphosphate from 7,8-dihydroneopterin triphosphate
Step 4 of 4: 2-amino-4-hydroxy-6-hydroxymethyldihydropteridine diphosphokinase (EC 2.7.6.3); dihydroneopterin aldolase (EC 4.1.2.25). Genes: folK (GN277_08815, A0A7X3SIH4)
  6-hydroxymethyl-7,8-dihydropterin + ATP = (7,8-dihydropterin-6-yl)methyl diphosphate + AMP + H(+) [RHEA:11412]
  7,8-dihydroneopterin = 6-hydroxymethyl-7,8-dihydropterin + glycolaldehyde [RHEA:10540]

Sub-pathway: 7,8-dihydrofolate from 2-amino-4-hydroxy-6-hydroxymethyl-7,8-dihydropteridine diphosphate and 4-aminobenzoate
Step 1 of 2: dihydropteroate synthase (EC 2.5.1.15). Genes: folP (GN277_08820, A0A7X3MFI6)
  (7,8-dihydropterin-6-yl)methyl diphosphate + 4-aminobenzoate = 7,8-dihydropteroate + diphosphate [RHEA:19949]

Sub-pathway: 5,6,7,8-tetrahydrofolate from 7,8-dihydrofolate
Step 1 of 1: dihydrofolate reductase (EC 1.5.1.3). Genes: GN277_16870 (A0A7X3MIE1)
  (6S)-5,6,7,8-tetrahydrofolate + NADP(+) = 7,8-dihydrofolate + NADPH + H(+) [RHEA:15009]
